Tetrahydrofolate interconversion in Cohnella cholangitidis

Class: One-carbon metabolism. Proteins placed by automatic annotation (unreviewed entries).

Member: glycine hydroxymethyltransferase (EC 2.1.2.1). Genes: glyA (FPL14_11650, A0A7G5BXT1)
  (6R)-5,10-methylene-5,6,7,8-tetrahydrofolate + glycine + H2O = (6S)-5,6,7,8-tetrahydrofolate + L-serine [RHEA:15481]
Member: methenyltetrahydrofolate cyclohydrolase (EC 3.5.4.9); methylenetetrahydrofolate dehydrogenase (NADP(+)) (EC 1.5.1.5). Genes: folD (FPL14_26110, A0A7G5C4W9)
  (6R)-5,10-methenyltetrahydrofolate + H2O = (6R)-10-formyltetrahydrofolate + H(+) [RHEA:23700]
  (6R)-5,10-methylene-5,6,7,8-tetrahydrofolate + NADP(+) = (6R)-5,10-methenyltetrahydrofolate + NADPH [RHEA:22812]
Other members. Genes: FPL14_02910 (A0A7G5BTI1)
